vitamin E biosynthesis (tocopherols)

Organism: Brachypodium distachyon
Source: BrachypodiumCyc table of 20230103 (computationally predicted pathway/genome database)

Reactions in order:
1. 3-(4-hydroxyphenyl)pyruvate + dioxygen => CO2 + homogentisate (EC 1.13.11.27; 4-HYDROXYPHENYLPYRUVATE-DIOXYGENASE-RXN)
   enzyme: 4-hydroxyphenylpyruvate dioxygenase, encoded by Bradi3g05060, Bradi4g11450
2. H+ + homogentisate + phytyl diphosphate => 2-methyl-6-phytyl-1,4-benzoquinol + CO2 + diphosphate (EC 2.5.1.115; RXN-2541)
   enzyme: homogentisate phytyltransferase, encoded by Bradi1g31380, Bradi2g18210
3. S-adenosyl-L-methionine + 2-methyl-6-phytyl-1,4-benzoquinol => H+ + 2,3-dimethyl-6-phytyl-1,4-benzoquinol + S-adenosyl-L-homocysteine (EC 2.1.1.295; RXN-2542)
   enzyme: 2-methyl-6-phytyl-1,4-benzoquinone methyltransferase, encoded by Bradi3g04930, Bradi4g01640
4. 2,3-dimethyl-6-phytyl-1,4-benzoquinol => γ-tocopherol (EC 5.5.1.24; RXN-2543)
   enzyme: γ-tocopherol cyclase, encoded by Bradi3g10250
5. S-adenosyl-L-methionine + γ-tocopherol => H+ + S-adenosyl-L-homocysteine + α-tocopherol (EC 2.1.1.95; TOCOPHEROL-O-METHYLTRANSFERASE-RXN)
   enzyme: γ-tocopherol methyltransferase, encoded by Bradi1g61130, Bradi2g20750, Bradi2g52026, Bradi3g13950, Bradi3g52560, Bradi4g14201
6. 2-methyl-6-phytyl-1,4-benzoquinol => δ-tocopherol (EC 5.5.1.24; RXN-2561)
   enzyme: δ-tocopherol cyclase, encoded by Bradi3g10250
   follows step 2
7. S-adenosyl-L-methionine + δ-tocopherol => H+ + β-tocopherol + S-adenosyl-L-homocysteine (EC 2.1.1.95; RXN-2562)
   enzyme: δ-tocopherol methyltransferase, encoded by Bradi1g61130, Bradi2g20750, Bradi2g52026, Bradi3g13950, Bradi3g52560, Bradi4g14201

Genes (13): Bradi3g05060, Bradi4g11450, Bradi1g31380, Bradi2g18210, Bradi3g04930, Bradi4g01640, Bradi3g10250, Bradi1g61130, Bradi2g20750, Bradi2g52026, Bradi3g13950, Bradi3g52560, Bradi4g14201

Identifier: PWY-1422
Synonyms: tocopherol biosynthesis
Pathway class: Vitamin Biosynthesis; Quinol and Quinone Biosynthesis
Evidence in the reference record: computational

Summary (from the reference record of this pathway):
Vitamin E refers to a collection of tocopherols including alpha-, beta-, gamma-, and delta-tocopherols which differ only in the number and position of methyl groups on the chromanol ring. Tocopherols are essential dietary components for humans and animals and act primarily as antioxidants. As for plants, they are proposed to be involved in the protection of chloroplast lipids and chlorophylls against oxidative damages. Alpha-tocopherol has been shown with the highest vitamin E activity. Tocopherols are synthesized only by photosynthetic organisms. Genes of all the pathway enzymes have been cloned from Arabidopsis.
